MapMan bin: Cellular respiration > oxidative phosphorylation > NADH dehydrogenase complex > non-core modules > component CAL
Species: Acer truncatum
Database: MapMan bin assignment (PLAZA 5.0)
Identifier: 2.4.1.4.11
Parent bin: Cellular respiration > oxidative phosphorylation > NADH dehydrogenase complex > non-core modules

Genes assigned to this bin (3):
- Atru.chr10.1409
- Atru.chr6.1821
- Atru.chr10.1400
